Organism: Olsenella profusa F0195. Proteins placed by automatic annotation (unreviewed entries).

Member: molybdopterin molybdotransferase (EC 2.10.1.1). Genes: HMPREF1316_2117 (U2TSH3), HMPREF1316_2551 (U2TXA2)
  adenylyl-molybdopterin + molybdate = Mo-molybdopterin + AMP + H(+) [RHEA:35047]
Member: GTP 3',8-cyclase (EC 4.1.99.22). Genes: moaA (HMPREF1316_2119, U2T7J6)
  GTP + AH2 + S-adenosyl-L-methionine = (8S)-3',8-cyclo-7,8-dihydroguanosine 5'-triphosphate + 5'-deoxyadenosine + L-methionine + A + H(+) [RHEA:49576]
Member: cyclic pyranopterin monophosphate synthase (EC 4.6.1.17). Genes: moaC_2 (HMPREF1316_2554, U2TD09), moaC_1 (HMPREF1316_2118, U2TRJ6)
  (8S)-3',8-cyclo-7,8-dihydroguanosine 5'-triphosphate = cyclic pyranopterin phosphate + diphosphate [RHEA:49580]
Other members. Genes: HMPREF1316_2116 (U2V0Y5)

Pathway: molybdopterin biosynthesis (cofactor biosynthesis) in Olsenella profusa F0195.
